Organism: Citrus clementina
Source: MapMan bin assignment (PLAZA 5.0)

Chlorophyllase (4):
LOC18049577, Ciclev10024279m.g, LOC18048266, LOC18032199

Dephytylase (10):
Ciclev10021704m.g, LOC18045802, LOC18048488, LOC18048492, LOC18048523, LOC18049118, LOC18049120, LOC18049124, LOC18049128, LOC18049622

7-hydroxymethyl a reductase (1):
- LOC18033428 (7-hydroxymethyl chlorophyll a reductase, chloroplastic)

B reductase complex (2):
LOC18051813 LOC18055723

PAO-phyllobilin pathway (6):
- LOC18034160 (pheophorbide a oxygenase, chloroplastic)
- LOC18036720 (red chlorophyll catabolite reductase)
- LOC18036721 (red chlorophyll catabolite reductase, chloroplastic)
- LOC18042295 (protein STAY-GREEN LIKE, chloroplastic)
- LOC18043743 (pheophytinase, chloroplastic)
- LOC18047161 (protein STAY-GREEN, chloroplastic)

MapMan bin: Coenzyme metabolism > chlorophyll metabolism > chlorophyll catabolism
Identifier: 7.13.2
Parent bin: Coenzyme metabolism > chlorophyll metabolism
Child terms with annotated genes: Coenzyme metabolism > chlorophyll metabolism > chlorophyll catabolism > chlorophyllase (CLH) (4); Coenzyme metabolism > chlorophyll metabolism > chlorophyll catabolism > chlorophyll dephytylase (CLD) (10); Coenzyme metabolism > chlorophyll metabolism > chlorophyll catabolism > 7-hydroxymethyl chlorophyll(ide) a reductase (HCAR) (1); Coenzyme metabolism > chlorophyll metabolism > chlorophyll catabolism > chlorophyll b reductase complex (2); Coenzyme metabolism > chlorophyll metabolism > chlorophyll catabolism > PAO-phyllobilin pathway (6)
